A KEGG organism pathway
Organism: Sporomusa silvacetica (Prokaryotes > Bacteria > other Bacillota > Sporomusa)
Genes are placed on KEGG's reference pathway by orthology. The organism may not use every step.
Only part of this genome's gene assignments is listed here.

Genes:
acsE_1 (SPSIL_018470): 5-methyltetrahydrofolate--homocysteine methyltransferase [K00548; EC 2.1.1.13]
acsE_3 (SPSIL_029790): 5-methyltetrahydrofolate--homocysteine methyltransferase [K00548; EC 2.1.1.13]
metH_10 (SPSIL_036680): 5-methyltetrahydrofolate--homocysteine methyltransferase [K00548; EC 2.1.1.13]
acsE_4 (SPSIL_036690): 5-methyltetrahydrofolate--homocysteine methyltransferase [K00548; EC 2.1.1.13]
acsE_5 (SPSIL_039010): 5-methyltetrahydrofolate--homocysteine methyltransferase [K00548; EC 2.1.1.13]
acsE_7 (SPSIL_045370): 5-methyltetrahydrofolate--homocysteine methyltransferase [K00548; EC 2.1.1.13]
metH_18 (SPSIL_059010): 5-methyltetrahydrofolate--homocysteine methyltransferase [K00548; EC 2.1.1.13]
glyA (SPSIL_043760): glycine hydroxymethyltransferase [K00600; EC 2.1.2.1]
yqgN (SPSIL_027530): 5-formyltetrahydrofolate cyclo-ligase [K01934; EC 6.3.3.2]

This pathway is Folate transport and metabolism - Sporomusa silvacetica.
KEGG pathway ssid04981
Class: Organismal Systems > Digestive system
